EMBL GEMs Arthrobacter agilis 4041: Xylan Metabolism
Organism: Arthrobacter agilis 4041
6 reactions and 4 genes.
The model file names no subsystems; reactions are grouped by the subsystem or pathway that their identifiers have in BiGG, VMH, KEGG or MetaCyc, so a group may be only a fragment of its pathway.

1. Alpha-glucuronidase, de-branching xylan (GLCURS1)
   H2O + Xylan (4 backbone units, 1 glcur side chain) <-> D-Glucuronate + Xylotetraose  (cytosol)

2. Exo-xylosidase (XYLOS1)
   3 H2O + Xylotetraose <-> 4 D-Xylose  (cytosol)
   Genes: WP_087074421.1 or WP_087075117.1

3. Exo-xylosidase (XYLOS2)
   2 H2O + Xylotriose <-> 3 D-Xylose  (cytosol)
   Genes: WP_087074421.1 or WP_087075117.1

4. Exo-xylosidase (XYLOS3)
   H2O + Xylobiose <-> 2 D-Xylose  (cytosol)
   Genes: WP_087074421.1 or WP_087075117.1

5. Xylanase (endo-acting) (extracellular) (XYL2e)
   H2O + Xylan (12 backbone units, 3 glcur side chain) -> Xylan (4 backbone units, 1 glcur side chain) + Xylan (8 backbone units, 2 glcur side chain)  (extracellular space)
   Genes: WP_087074431.1 or WP_087074433.1

6. Xylanase (endo-acting) (extracellular) (XYLe)
   H2O + Xylan (8 backbone units, 2 glcur side chain) -> 2 Xylan (4 backbone units, 1 glcur side chain)  (extracellular space)
   Genes: WP_087074431.1 or WP_087074433.1

Genes: WP_087074431.1, WP_087074433.1, WP_087074421.1, WP_087075117.1